Thiamine diphosphate biosynthesis in Hymenobacter rubripertinctus

Class: Cofactor biosynthesis. Proteins placed by automatic annotation (unreviewed entries).

Sub-pathway: thiamine phosphate from 4-amino-2-methyl-5-diphosphomethylpyrimidine and 4-methyl-5-(2-phosphoethyl)-thiazole
Step 1 of 1: thiamine phosphate synthase (EC 2.5.1.3). Genes: thiE (D0T11_04090, A0A418R6F9)
  4-methyl-5-(2-phosphooxyethyl)-thiazole + 4-amino-2-methyl-5-(diphosphooxymethyl)pyrimidine + H(+) = thiamine phosphate + diphosphate [RHEA:22328]
  2-[(2R,5Z)-2-carboxy-4-methylthiazol-5(2H)-ylidene]ethyl phosphate + 4-amino-2-methyl-5-(diphosphooxymethyl)pyrimidine + 2 H(+) = thiamine phosphate + CO2 + diphosphate [RHEA:47844]
  2-(2-carboxy-4-methylthiazol-5-yl)ethyl phosphate + 4-amino-2-methyl-5-(diphosphooxymethyl)pyrimidine + 2 H(+) = thiamine phosphate + CO2 + diphosphate [RHEA:47848]

Sub-pathway: thiamine diphosphate from thiamine phosphate
Step 1 of 1: thiamine-phosphate kinase (EC 2.7.4.16). Genes: thiL (D0T11_09825, A0A418QZB7)
  thiamine phosphate + ATP = thiamine diphosphate + ADP [RHEA:15913]

Not placed at a step:
Member: phosphomethylpyrimidine synthase (EC 4.1.99.17). Genes: thiC (D0T11_04080, A0A418R632)
  5-amino-1-(5-phospho-beta-D-ribosyl)imidazole + S-adenosyl-L-methionine = 4-amino-2-methyl-5-(phosphooxymethyl)pyrimidine + CO + 5'-deoxyadenosine + formate + L-methionine + 3 H(+) [RHEA:24840]
Member: thiazole synthase (EC 2.8.1.10). Genes: thiG (D0T11_04095, A0A418R692)
  [ThiS sulfur-carrier protein]-C-terminal-Gly-aminoethanethioate + 2-iminoacetate + 1-deoxy-D-xylulose 5-phosphate = [ThiS sulfur-carrier protein]-C-terminal Gly-Gly + 2-[(2R,5Z)-2-carboxy-4-methylthiazol-5(2H)-ylidene]ethyl phosphate + 2 H2O + H(+) [RHEA:26297]
